Frankia sp. Ccl3 SEED model (ModelSEED/ProjectNotebooks): Reactions with no subsystem (part 1 of 5)
Organism: Frankia sp.
568 reactions and 398 genes.

1. EX_cpd00073_b
   Urea <->  (extracellular)

2. EX_cpd00305_b
   Thiamin <->  (extracellular)

3. EX_cpd11590_b
   met-L-ala-L <->  (extracellular)

4. EX_cpd00322_b
   L-Isoleucine <->  (extracellular)

5. EX_cpd00179_b
   Maltose <->  (extracellular)

6. EX_cpd00423_b
   Vitamin B12r <->  (extracellular)

7. EX_cpd00063_b
   Ca2+ <->  (extracellular)

8. EX_cpd00001_b
   H2O <->  (extracellular)

9. EX_cpd11586_b
   ala-L-glu-L <->  (extracellular)

10. EX_cpd00027_b
   D-Glucose <->  (extracellular)

11. EX_cpd11595_b
   chromate <->  (extracellular)

12. EX_cpd11589_b
   gly-asp-L <->  (extracellular)

13. EX_cpd15603_b
   Gly-Cys <->  (extracellular)

14. EX_cpd11588_b
   gly-pro-L <->  (extracellular)

15. EX_cpd00048_b
   Sulfate <->  (extracellular)

16. EX_cpd11575_b
   MOPS <->  (extracellular)

17. EX_cpd15605_b
   Gly-Phe <->  (extracellular)

18. EX_cpd11579_b
   ethanesulfonate <->  (extracellular)

19. EX_cpd03424_b
   Vitamin B12 <->  (extracellular)

20. EX_cpd00156_b
   L-Valine <->  (extracellular)

21. EX_cpd15606_b
   Gly-Tyr <->  (extracellular)

22. EX_cpd00009_b
   Phosphate <->  (extracellular)

23. EX_cpd00075_b
   Nitrite <->  (extracellular)

24. EX_cpd00013_b
   NH3 <->  (extracellular)

25. EX_cpd10515_b
   Fe2+ <->  (extracellular)

26. EX_cpd00244_b
   Ni2+ <->  (extracellular)

27. EX_cpd00030_b
   Mn2+ <->  (extracellular)

28. EX_cpd11591_b
   Gly-Met <->  (extracellular)

29. EX_cpd00254_b
   Mg <->  (extracellular)

30. EX_cpd11582_b
   ala-L-Thr-L <->  (extracellular)

31. EX_cpd01080_b
   ocdca <->  (extracellular)

32. EX_cpd00210_b
   Taurine <->  (extracellular)

33. EX_cpd00067_b
   H+ <->  (extracellular)

34. EX_cpd00034_b
   Zn2+ <->  (extracellular)

35. EX_cpd15604_b
   Gly-Leu <->  (extracellular)

36. EX_cpd00149_b
   Co2+ <->  (extracellular)

37. EX_cpd11580_b
   Gly-Gln <->  (extracellular)

38. EX_cpd00107_b
   L-Leucine <->  (extracellular)

39. EX_cpd11583_b
   Ala-Leu <->  (extracellular)

40. EX_cpd11596_b
   butanesulfonate <->  (extracellular)

41. EX_cpd00007_b
   O2 <->  (extracellular)

42. EX_cpd00058_b
   Cu2+ <->  (extracellular)

43. EX_cpd08023_b
   methanesulfonate <->  (extracellular)

44. EX_cpd01012_b
   Cd2+ <->  (extracellular)

45. EX_cpd11574_b
   Molybdate <->  (extracellular)

46. EX_cpd00011_b
   CO2 <->  (extracellular)

47. EX_cpd00635_b
   Cbl <->  (extracellular)

48. EX_cpd00531_b
   Hg2+ <->  (extracellular)

49. EX_cpd03048_b
   Isethionate <->  (extracellular)

50. EX_cpd09878_b
   Sulfoacetate <->  (extracellular)

51. EX_cpd11585_b
   L-alanylglycine <->  (extracellular)

52. EX_cpd00205_b
   K+ <->  (extracellular)

53. EX_cpd11416_b
   Biomass <->  (extracellular)

54. EX_cpd11584_b
   Ala-His <->  (extracellular)

55. EX_cpd00080_b
   Glycerol-3-phosphate <->  (extracellular)

56. EX_cpd11593_b
   ala-L-asp-L <->  (extracellular)

57. EX_cpd00099_b
   Cl- <->  (extracellular)

58. EX_cpd11592_b
   gly-glu-L <->  (extracellular)

59. EX_cpd11581_b
   gly-asn-L <->  (extracellular)

60. EX_cpd10516_b
   fe3 <->  (extracellular)

61. EX_cpd00224_b
   L-Arabinose <->  (extracellular)

62. EX_cpd00209_b
   Nitrate <->  (extracellular)

63. EX_cpd00053_b
   L-Glutamine <->  (extracellular)

64. EX_cpd04097_b
   Pb <->  (extracellular)

65. EX_cpd01017_b
   Cys-Gly <->  (extracellular)

66. EX_cpd11587_b
   Ala-Gln <->  (extracellular)

67. EX_cpd00395_b
   L-Cysteate <->  (extracellular)

68. EX_cpd11578_b
   hexanesulfonate <->  (extracellular)

69. Lysophospholipase L2 (2-acylglycerophosphoethanolamine, n-C18:0) (rxn10372), EC 3.1.1.5
   H2O + 2-Acyl-sn-glycero-3-phosphoethanolamine (n-C18:0) <-> H+ + Glycerophosphoethanolamine + ocdca_C18H35O2  (cytosol)
   Genes: peg.2186 or peg.29

70. Lysophospholipase L2 (2-acylglycerophosphoethanolamine, n-C16:1) (rxn08842), EC 3.1.1.5
   H2O + 2-Acyl-sn-glycero-3-phosphoethanolamine hexadec-9-enoyl <-> H+ + Glycerophosphoethanolamine + hexadecenoate  (cytosol)
   Genes: peg.2186 or peg.29

71. Lysophospholipase L1 (2-acylglycerophosphoethanolamine, n-C16:0) (periplasm) (rxn08806), EC 3.1.1.5
   H2O + 1-Acyl-sn-glycero-3-phosphoethanolamine hexadecanoyl <-> H+ + Palmitate + Glycerophosphoethanolamine  (cytosol)
   Genes: peg.2186 or peg.29

72. Lysophospholipase L2 (2-acylglycerophosphoethanolamine, n-C16:0) (rxn08841), EC 3.1.1.5
   H2O + 2-Acyl-sn-glycero-3-phosphoethanolamine (n-C16:0) <-> H+ + Palmitate + Glycerophosphoethanolamine  (cytosol)
   Genes: peg.2186 or peg.29

73. Lysophospholipase L1 (2-acylglycerophosphotidate, n-C16:0) (periplasm) (rxn08799), EC 3.1.1.5
   H2O + 1-hexadecanoyl-sn-glycerol 3-phosphate <-> H+ + Glycerol-3-phosphate + Palmitate  (cytosol)
   Genes: peg.2186 or peg.29

74. glycerol-3-phosphate acyltransferase (C14:1) (rxn08548), EC 2.3.1.15
   Glycerol-3-phosphate + Tetradecenoyl-ACP -> ACP + 1-tetradec-7-enoyl-sn-glycerol 3-phosphate  (cytosol)
   Genes: peg.3559

75. 2-methylpropionyl-CoA:[acyl-carrier-protein] transferase (rxn05408), EC 2.3.1.0
   Isobutyryl-CoA + ACP <-> CoA + isobutyryl-ACP  (cytosol)
   Genes: (peg.1099 and peg.1100) or peg.3439

76. 2-methylpropionyl-ACP:malonyl-[acyl-carrier-protein] C-acyltransferase (decarboxylating) (rxn05409), EC 2.3.1.0
   H+ + Malonyl-acyl-carrierprotein- + isobutyryl-ACP -> CO2 + ACP + 4-methyl-3-oxo-pentanoyl-ACP  (cytosol)
   Genes: peg.4101

77. 2-methylbutanoyl-CoA:[acyl-carrier-protein] transferase (rxn05358), EC 2.3.1.0
   2-Methylbutyryl-CoA + ACP <-> CoA + 2-methylbutyryl-ACP  (cytosol)
   Genes: (peg.1099 and peg.1100) or peg.3439

78. 4-methyl-3-oxo-hexanoyl-ACP:malonyl-[acyl-carrier-protein] C-acyltransferase (decarboxylating) (rxn05359), EC 2.3.1.0
   H+ + Malonyl-acyl-carrierprotein- + 2-methylbutyryl-ACP -> CO2 + ACP + 4-methyl-3-oxo-hexanoyl-ACP  (cytosol)
   Genes: peg.4101

79. 3-methylbutanoyl-CoA:[acyl-carrier-protein] transferase (rxn05383), EC 2.3.1.0
   Isovaleryl-CoA + ACP <-> CoA + isovaleryl-ACP  (cytosol)
   Genes: (peg.1099 and peg.1100) or peg.3439

80. 3-methylbutanoyl-ACP:malonyl-[acyl-carrier-protein] C-acyltransferase (decarboxylating) (rxn05384), EC 2.3.1.0
   H+ + Malonyl-acyl-carrierprotein- + isovaleryl-ACP -> CO2 + ACP + 5-methyl-3-oxo-hexanoyl-ACP  (cytosol)
   Genes: peg.4101

81. 14-methyl-pentadecanoyl-ACP:[acyl-carrier-protein] transferase (rxn05456), EC 2.3.1.0
   CoA + 14-methyl-pentadecanoyl-ACP <-> fa6coa + ACP  (cytosol)
   Genes: (peg.1099 and peg.1100) or peg.3439

82. isohexadecanoyl-1-acylglycerol-3-phosphate O-acyltransferase (rxn10219), EC 2.3.1.51
   fa6coa + 1-isohexadecanoyl-sn-glycerol 3-phosphate -> CoA + 1,2-diisohexadecanoyl-sn-glycerol 3-phosphate  (cytosol)
   Genes: peg.1235 or peg.1439 or peg.2252 or peg.3050

83. isohexadecanoyl-phosphatidate cytidylyltransferase (rxn10225), EC 2.7.7.41
   CTP + 1,2-diisohexadecanoyl-sn-glycerol 3-phosphate <-> PPi + CDP-1,2-diisohexadecanoylglycerol  (cytosol)
   Genes: peg.3535

84. isohexadecanoyl-CDPdiacylglycerol:sn-glycerol-3-phosphate 3-phosphatidyltransferase (rxn10264), EC 2.7.8.5
   Glycerol-3-phosphate + CDP-1,2-diisohexadecanoylglycerol <-> CMP + Diisohexadecanoylphosphatidylglycerophosphate  (cytosol)
   Genes: peg.1344 or peg.1444 or peg.3496

85. isohexadecanoyl-glycerol-3-phosphate O-acyltransferase (rxn10210), EC 2.3.1.15
   Glycerol-3-phosphate + fa6coa -> CoA + 1-isohexadecanoyl-sn-glycerol 3-phosphate  (cytosol)
   Genes: peg.3559

86. 12-methyl-tridecanoyl-ACP:[acyl-carrier-protein] transferase (rxn05455), EC 2.3.1.0
   CoA + 12-methyl-tridecanoyl-ACP <-> fa1coa + ACP  (cytosol)
   Genes: (peg.1099 and peg.1100) or peg.3439

87. isotetradecanoyl-glycerol-3-phosphate O-acyltransferase (rxn10207), EC 2.3.1.15
   Glycerol-3-phosphate + fa1coa -> CoA + 1-isotetradecanoyl-sn-glycerol 3-phosphate  (cytosol)
   Genes: peg.3559

88. isotetradecanoyl-1-acylglycerol-3-phosphate O-acyltransferase (rxn10216), EC 2.3.1.51
   fa1coa + 1-isotetradecanoyl-sn-glycerol 3-phosphate -> CoA + 1,2-diisotetradecanoyl-sn-glycerol 3-phosphate  (cytosol)
   Genes: peg.1235 or peg.1439 or peg.2252 or peg.3050

89. isotetradecanoyl-phosphatidate cytidylyltransferase (rxn10222), EC 2.7.7.41
   CTP + 1,2-diisotetradecanoyl-sn-glycerol 3-phosphate <-> PPi + CDP-1,2-diisotetradecanoylglycerol  (cytosol)
   Genes: peg.3535

90. isotetradecanoyl-CDPdiacylglycerol:sn-glycerol-3-phosphate 3-phosphatidyltransferase (rxn10261), EC 2.7.8.5
   Glycerol-3-phosphate + CDP-1,2-diisotetradecanoylglycerol <-> CMP + Diisotetradecanoylphosphatidylglycerophosphate  (cytosol)
   Genes: peg.1344 or peg.1444 or peg.3496

91. tetradecanoyl-ACP:[acyl-carrier-protein] transferase (rxn05457), EC 2.3.1.1
   CoA + Myristoyl-ACP <-> Myristoyl-CoA + ACP  (cytosol)
   Genes: (peg.1099 and peg.1100) or peg.3439

92. myristoyl-glycerol-3-phosphate O-acyltransferase (rxn10203), EC 2.3.1.15
   Glycerol-3-phosphate + Myristoyl-CoA -> CoA + 1-tetradecanoyl-sn-glycerol 3-phosphate  (cytosol)
   Genes: peg.3559

93. Lysophospholipase L1 (2-acylglycerophosphotidate, n-C14:0) (periplasm) (rxn08797), EC 3.1.1.5
   H2O + 1-tetradecanoyl-sn-glycerol 3-phosphate <-> H+ + Glycerol-3-phosphate + Myristic acid  (cytosol)
   Genes: peg.2186 or peg.29

94. glycerol-3-phosphate acyltransferase (C12:0) (rxn08546), EC 2.3.1.15
   Glycerol-3-phosphate + Dodecanoyl-ACP -> ACP + 1-dodecanoyl-sn-glycerol 3-phosphate  (cytosol)
   Genes: peg.3559

95. hexadecanoyl-ACP:[acyl-carrier-protein] transferase (rxn05458), EC 2.3.1.2
   CoA + hexadecanoyl-acp <-> Palmitoyl-CoA + ACP  (cytosol)
   Genes: (peg.1099 and peg.1100) or peg.3439

96. palmitoyl-glycerol-3-phosphate O-acyltransferase (rxn10202), EC 2.3.1.15
   Glycerol-3-phosphate + Palmitoyl-CoA -> CoA + 1-hexadecanoyl-sn-glycerol 3-phosphate  (cytosol)
   Genes: peg.3559

97. palmitoyl-1-acylglycerol-3-phosphate O-acyltransferase (rxn10211), EC 2.3.1.51
   Palmitoyl-CoA + 1-hexadecanoyl-sn-glycerol 3-phosphate -> CoA + 1,2-dihexadecanoyl-sn-glycerol 3-phosphate  (cytosol)
   Genes: peg.1235 or peg.1439 or peg.2252 or peg.3050

98. CDP-diacylglycerol synthetase (n-C16:0) (rxn08309), EC 2.7.7.41
   CTP + 1,2-dihexadecanoyl-sn-glycerol 3-phosphate <-> PPi + CDP-1,2-dihexadecanoylglycerol  (cytosol)
   Genes: peg.3535

99. Phosphatidylglycerol synthase (n-C16:0) (rxn09111), EC 2.7.8.5
   Glycerol-3-phosphate + CDP-1,2-dihexadecanoylglycerol <-> CMP + Phosphatidylglycerophosphate dihexadecanoyl  (cytosol)
   Genes: peg.1344 or peg.1444 or peg.3496

100. 1-hexadecanoyl-sn-glycerol 3-phosphate O-acyltransferase (n-C16:0) (rxn08086), EC 2.3.1.51
   Palmitoyl-ACP + 1-hexadecanoyl-sn-glycerol 3-phosphate -> ACP + 1,2-dihexadecanoyl-sn-glycerol 3-phosphate  (cytosol)
   Genes: peg.1235 or peg.1439 or peg.2252 or peg.3050

101. 13-methyl-tetra-decanoyl-ACP:[acyl-carrier-protein] transferase (rxn05453), EC 2.3.1.0
   CoA + 13-methyl-tetra-decanoyl-ACP <-> fa3coa + ACP  (cytosol)
   Genes: (peg.1099 and peg.1100) or peg.3439

102. isopentadecanoyl-1-acylglycerol-3-phosphate O-acyltransferase (rxn10217), EC 2.3.1.51
   fa3coa + 1-isopentadecanoyl-sn-glycerol 3-phosphate -> CoA + 1,2-diisopentadecanoyl-sn-glycerol 3-phosphate  (cytosol)
   Genes: peg.1235 or peg.1439 or peg.2252 or peg.3050

103. isopentadecanoyl-phosphatidate cytidylyltransferase (rxn10223), EC 2.7.7.41
   CTP + 1,2-diisopentadecanoyl-sn-glycerol 3-phosphate <-> PPi + CDP-1,2-diisopentadecanoylglycerol  (cytosol)
   Genes: peg.3535

104. isopentadecanoyl-CDPdiacylglycerol:sn-glycerol-3-phosphate 3-phosphatidyltransferase (rxn10262), EC 2.7.8.5
   Glycerol-3-phosphate + CDP-1,2-diisopentadecanoylglycerol <-> CMP + Diisopentadecanoylphosphatidylglycerophosphate  (cytosol)
   Genes: peg.1344 or peg.1444 or peg.3496

105. isopentadecanoyl-glycerol-3-phosphate O-acyltransferase (rxn10208), EC 2.3.1.15
   Glycerol-3-phosphate + fa3coa -> CoA + 1-isopentadecanoyl-sn-glycerol 3-phosphate  (cytosol)
   Genes: peg.3559

106. 14-methyl-hexa-decanoyl-ACP:[acyl-carrier-protein] transferase (rxn05452), EC 2.3.1.0
   CoA + 14-methyl-hexa-decanoyl-ACP <-> fa12coa + ACP  (cytosol)
   Genes: (peg.1099 and peg.1100) or peg.3439

107. anteisoheptadecanoyl-1-acylglycerol-3-phosphate O-acyltransferase (rxn10215), EC 2.3.1.51
   fa12coa + 1-anteisoheptadecanoyl-sn-glycerol 3-phosphate -> CoA + 1,2-dianteisoheptadecanoyl-sn-glycerol 3-phosphate  (cytosol)
   Genes: peg.1235 or peg.1439 or peg.2252 or peg.3050

108. anteisoheptadecanoyl-phosphatidate cytidylyltransferase (rxn10221), EC 2.7.7.41
   CTP + 1,2-dianteisoheptadecanoyl-sn-glycerol 3-phosphate <-> PPi + CDP-1,2-dianteisoheptadecanoylglycerol  (cytosol)
   Genes: peg.3535

109. anteisoheptadecanoyl-CDPdiacylglycerol:sn-glycerol-3-phosphate 3-phosphatidyltransferase (rxn10260), EC 2.7.8.5
   Glycerol-3-phosphate + CDP-1,2-dianteisoheptadecanoylglycerol <-> CMP + Dianteisoheptadecanoylphosphatidylglycerophosphate  (cytosol)
   Genes: peg.1344 or peg.1444 or peg.3496

110. anteisoheptadecanoyl-Diacylglycerol kinase (rxn10254), EC 2.7.1.107
   ATP + 1,2-Dianteisoheptadecanoyl-sn-glycerol <-> ADP + 1,2-dianteisoheptadecanoyl-sn-glycerol 3-phosphate  (cytosol)
   Genes: GAP FILLING

111. anteisoheptadecanoyl-glycerol-3-phosphate O-acyltransferase (rxn10206), EC 2.3.1.15
   Glycerol-3-phosphate + fa12coa -> CoA + 1-anteisoheptadecanoyl-sn-glycerol 3-phosphate  (cytosol)
   Genes: peg.3559

112. 12-methyl-tetra-decanoyl-ACP:[acyl-carrier-protein] transferase (rxn05451), EC 2.3.1.0
   CoA + 12-methyl-tetra-decanoyl-ACP <-> fa4coa + ACP  (cytosol)
   Genes: (peg.1099 and peg.1100) or peg.3439

113. anteisopentadecanoyl-glycerol-3-phosphate O-acyltransferase (rxn10209), EC 2.3.1.15
   Glycerol-3-phosphate + fa4coa -> CoA + 1-anteisopentadecanoyl-sn-glycerol 3-phosphate  (cytosol)
   Genes: peg.3559

114. anteisopentadecanoyl-1-acylglycerol-3-phosphate O-acyltransferase (rxn10218), EC 2.3.1.51
   fa4coa + 1-anteisopentadecanoyl-sn-glycerol 3-phosphate -> CoA + 1,2-dianteisopentadecanoyl-sn-glycerol 3-phosphate  (cytosol)
   Genes: peg.1235 or peg.1439 or peg.2252 or peg.3050

115. anteisopentadecanoyl-phosphatidate cytidylyltransferase (rxn10224), EC 2.7.7.41
   CTP + 1,2-dianteisopentadecanoyl-sn-glycerol 3-phosphate <-> PPi + CDP-1,2-dianteisopentadecanoylglycerol  (cytosol)
   Genes: peg.3535

116. anteisopentadecanoyl-CDPdiacylglycerol:sn-glycerol-3-phosphate 3-phosphatidyltransferase (rxn10263), EC 2.7.8.5
   Glycerol-3-phosphate + CDP-1,2-dianteisopentadecanoylglycerol <-> CMP + Dianteisopentadecanoylphosphatidylglycerophosphate  (cytosol)
   Genes: peg.1344 or peg.1444 or peg.3496

117. 15-methyl-hexa-decanoyl-ACP:[acyl-carrier-protein] transferase (rxn05454), EC 2.3.1.0
   CoA + 15-methyl-hexa-decanoyl-ACP <-> fa11coa + ACP  (cytosol)
   Genes: (peg.1099 and peg.1100) or peg.3439

118. isoheptadecanoyl-1-acylglycerol-3-phosphate O-acyltransferase (rxn10214), EC 2.3.1.51
   fa11coa + 1-isoheptadecanoyl-sn-glycerol 3-phosphate -> CoA + 1,2-diisoheptadecanoyl-sn-glycerol 3-phosphate  (cytosol)
   Genes: peg.1235 or peg.1439 or peg.2252 or peg.3050

119. isoheptadecanoyl-phosphatidate cytidylyltransferase (rxn10220), EC 2.7.7.41
   CTP + 1,2-diisoheptadecanoyl-sn-glycerol 3-phosphate <-> PPi + CDP-1,2-diisoheptadecanoylglycerol  (cytosol)
   Genes: peg.3535

120. isoheptadecanoyl-CDPdiacylglycerol:sn-glycerol-3-phosphate 3-phosphatidyltransferase (rxn10259), EC 2.7.8.5
   Glycerol-3-phosphate + CDP-1,2-diisoheptadecanoylglycerol <-> CMP + Diisoheptadecanoylphosphatidylglycerophosphate  (cytosol)
   Genes: peg.1344 or peg.1444 or peg.3496

121. isoheptadecanoyl-phosphatidic acid phosphatase (rxn10238), EC 3.1.3.4
   H2O + 1,2-diisoheptadecanoyl-sn-glycerol 3-phosphate -> Phosphate + H+ + 1,2-Diisoheptadecanoyl-sn-glycerol  (cytosol)
   Genes: GAP FILLING

122. isoheptadecanoyl-UDP-glucosyltransferase (monoglucosyl) (rxn10283)
   UDP-glucose + 1,2-Diisoheptadecanoyl-sn-glycerol <-> UDP + Monoglucosyl-1,2 diisoheptadecanoylglycerol  (cytosol)
   Genes: INITIAL GAP FILLING

123. isoheptadecanoyl-UDP-glucosyltransferase (diglucosyl) (rxn10274)
   UDP-glucose + Monoglucosyl-1,2 diisoheptadecanoylglycerol <-> UDP + Diglucosyl-1,2 diisoheptadecanoylglycerol  (cytosol)
   Genes: INITIAL GAP FILLING

124. isoheptadecanoyl-lipoteichoic acid synthesis (n=24), linked, unsubstituted (rxn10292), EC 2.7.8.12
   24 CDPglycerol + Diglucosyl-1,2 diisoheptadecanoylglycerol <-> 24 CMP + Isoheptadecanoyllipoteichoic acid (n=24), linked, unsubstituted  (cytosol)
   Genes: INITIAL GAP FILLING

125. isoheptadecanoyl-lipoteichoic acid synthesis (n=24), linked, N-acetylglucosamine substituted (rxn10310), EC 2.7.8.-
   24 UDP-N-acetylglucosamine + Isoheptadecanoyllipoteichoic acid (n=24), linked, unsubstituted <-> 24 UDP + Isoheptadecanoyllipoteichoic acid (n=24), linked, N-acetyl-D-glucosamine  (cytosol)
   Genes: peg.3673

126. Biomass (bio00086)
   40 H2O + 40 ATP + 3.77644e-06 NAD + 3.37382e-06 NADP + 3.27225e-06 CoA + 1.42045e-05 PPi + 3.19285e-06 FAD + 1.01626e-05 Pyridoxal phosphate + 6.26566e-06 S-Adenosyl-L-methionine + 7.22543e-06 AMP + 4.07166e-06 Heme + 4.54545e-05 Mn2+ + 5.66893e-06 GDP + 3.84615e-05 Zn2+ + 4.80769e-06 GTP + 7.76398e-06 CMP + 2.60417e-05 Sulfate + 5.20833e-06 CTP + 5.91017e-06 TPP + 3.96825e-05 Cu2+ + 6.25e-05 Ca2+ + 5.64334e-06 Tetrahydrofolate + 6.23441e-06 CDP + 7.14286e-05 Cl- + 6.90608e-06 GMP + 4.23729e-05 Co2+ + 1.58328e-06 Calomide + 5.30786e-06 10-Formyltetrahydrofolate + 6.41026e-05 K+ + 6.64894e-06 Riboflavin + 0.000104167 Mg + 5.47046e-06 5-Methyltetrahydrofolate + 1.42401e-05 Bactoprenyl diphosphate + 4.46429e-05 Fe2+ + 4.46429e-05 fe3 + 9.86497e-07 tcam + 0.025 DNA + 0.05 mRNA + 0.5 Protein + 7.0028e-06 ACP + 3.44353e-06 Ubiquinone-8 + 6.6387e-06 Peptidoglycan polymer (n subunits) + 1.57353e-06 glycerol teichoic acid (n=45), linked, unsubstituted + 1.13852e-06 glycerol teichoic acid (n=45), linked, D-ala substituted + 8.40653e-07 glycerol teichoic acid (n=45), linked, glucose substituted + 2.84803e-06 Stearoyllipoteichoic acid (n=24), linked, unsubstituted + 2.8654e-06 Isoheptadecanoyllipoteichoic acid (n=24), linked, unsubstituted + 2.8654e-06 Anteisoheptadecanoyllipoteichoic acid (n=24), linked, unsubstituted + 1.54653e-06 Stearoyllipoteichoic acid (n=24), linked, glucose substituted + 1.55164e-06 Isoheptadecanoyllipoteichoic acid (n=24), linked, glucose substituted + 1.55164e-06 Anteisoheptadecanoyllipoteichoic acid (n=24), linked, glucose substituted + 1.38621e-06 Stearoyllipoteichoic acid (n=24), linked, N-acetyl-D-glucosamine + 1.39031e-06 Isoheptadecanoyllipoteichoic acid (n=24), linked, N-acetyl-D-glucosamine + 1.39031e-06 Anteisoheptadecanoyllipoteichoic acid (n=24), linked, N-acetyl-D-glucosamine + 2.08063e-06 Stearoyllipoteichoic acid (n=24), linked, D-alanine substituted + 2.08988e-06 Isoheptadecanoyllipoteichoic acid (n=24), linked, D-alanine substituted + 2.08988e-06 Anteisoheptadecanoyllipoteichoic acid (n=24), linked, D-alanine substituted -> 40 ADP + 40 Phosphate + 40 H+ + 1.58328e-06 Dimethylbenzimidazole + 1.58328e-06 Cobinamide + Biomass + 7.0028e-06 apo-ACP + 1.01914e-05 Peptidoglycan polymer (n-1 subunits)  (cytosol)
   Genes: BOF

127. [Acyl-carrier-protein] 4'-pantetheine-phosphohydrolase (rxn06022), EC 3.1.4.14
   H2O + ACP <-> Phosphopantetheine + apo-ACP  (cytosol)
   Genes: GAP FILLING

128. Peptidoglycan subunit synthesis (rxn10199)
   Undecaprenyl-diphospho-N-acetylmuramoyl--N-acetylglucosamine-L-ala-D-glu-meso-2-6-diaminopimeloyl-D-ala-D-ala + Peptidoglycan polymer (n-1 subunits) <-> Bactoprenyl diphosphate + Peptidoglycan polymer (n subunits)  (cytosol)
   Genes: peg.4228 or peg.4477 or peg.743

129. Teichoic acid (unsubstituted) export (rxn10194), EC 3.6.3.40
   Prenol-45n teichoic acid + Peptidoglycan polymer (n-1 subunits) <-> Undecaprenylphosphate + glycerol teichoic acid (n=45), linked, unsubstituted  (cytosol)
   Genes: INITIAL GAP FILLING

130. UDPMurAc(oyl-L-Ala-D-gamma-Glu-L-Lys-D-Ala-D-Ala):undecaprenyl- (rxn03903), EC 2.7.8.13
   Undecaprenylphosphate + UDPMurAc(oyl-L-Ala-D-gamma-Glu-L-Lys-D-Ala-D-Ala) <-> UMP + MurAc(oyl-L-Ala-D-gamma-Glu-L-Lys-D-Ala-D-Ala)-diphospho- undecaprenol  (cytosol)
   Genes: peg.1394

131. ATP:nucleoside-phosphate phosphotransferase (rxn00119), EC 2.7.4.4
   ATP + UMP <-> ADP + UDP  (cytosol)
   Genes: peg.4219

132. UDP-N-acetylglucosamine:undecaprenylphosphate N-acetylglucosamine -1-phosphate transferase (rxn08040), EC 2.7.8.33
   UDP-N-acetylglucosamine + Undecaprenylphosphate <-> UMP + Undecaprenyl diphospho N-acetyl-glucosamine  (cytosol)
   Genes: peg.3673

133. UDPMurAc(oyl-L-Ala-D-gamma-Glu-L-Lys-D-Ala-D-Ala):undecaprenyl- (rxn03904), EC 2.7.8.13
   Undecaprenylphosphate + UDP-N-acetylmuramoyl-L-alanyl-D-glutamyl-6-carboxy-L-lysyl-D-alanyl- D-alanine <-> UMP + Undecaprenyl-diphospho-N-acetylmuramoyl-L-alanyl-D-glutamyl-meso-2-6-diaminopimeloyl-D-alanyl-D-alanine  (cytosol)
   Genes: peg.1394

134. TECA4S (rxn10197)
   H2O + 30 UDP-glucose + 30 UDP-N-acetyl-D-galactosamine <-> 30 UDP + 30 UMP + tcam  (cytosol)
   Genes: INITIAL GAP FILLING

135. UDP-N-acetylglucosamine-N-acetylmuramyl-(pentapeptide)pyrophosphoryl-undecaprenol N-acetylglucosamine transferase (rxn03408), EC 2.4.1.227
   UDP-N-acetylglucosamine + Undecaprenyl-diphospho-N-acetylmuramoyl-L-alanyl-D-glutamyl-meso-2-6-diaminopimeloyl-D-alanyl-D-alanine <-> UDP + Undecaprenyl-diphospho-N-acetylmuramoyl--N-acetylglucosamine-L-ala-D-glu-meso-2-6-diaminopimeloyl-D-ala-D-ala  (cytosol)
   Genes: peg.1397

136. Undecaprenyl-diphospho-N-acetylmuramoyl-(N-acetylglucosamine)- (rxn03409), EC 6.3.1.2
   ATP + NH3 + Undecaprenyl-diphospho-N-acetylmuramoyl--N-acetylglucosamine-L-ala-D-glu-meso-2-6-diaminopimeloyl-D-ala-D-ala -> ADP + Phosphate + H+ + Undecaprenyl-diphospho-N-acetylmuramoyl-(N-acetylglucosamine)-L-alanyl-D-glutaminyl-meso-2,6-diaminopimeloyl-D-alanyl-D-alanine  (cytosol)
   Genes: peg.3104 or peg.3107

137. UDP-N-acetyl-D-mannosamine:N-acetyl-beta-D- (rxn03852), EC 2.4.1.187
   UDP-N-acetyl-D-mannosamine + Undecaprenyl diphospho N-acetyl-glucosamine <-> UDP + N-Acetyl-beta-D-mannosaminyl-1,4-N-acetyl-D- glucosaminyldiphosphoundecaprenol  (cytosol)
   Genes: INITIAL GAP FILLING

138. CDP-glycerol:poly(glycerophosphate) glycerophosphotransferase (rxn10192), EC 2.7.8.12
   45 CDPglycerol + N-Acetyl-beta-D-mannosaminyl-1,4-N-acetyl-D- glucosaminyldiphosphoundecaprenol <-> 45 CMP + Prenol-45n teichoic acid  (cytosol)
   Genes: INITIAL GAP FILLING

139. D-alanine-poly(phosphoribitol) ligase (rxn10191), EC 6.1.1.13
   45 ATP + 45 D-Alanine + Prenol-45n teichoic acid -> 45 PPi + 45 AMP + Prenol-45n teichoic acid-alanine substituted  (cytosol)
   Genes: INITIAL GAP FILLING

140. Teichoic acid (D-alanine substituted) export (rxn10196), EC 3.6.3.40
   Prenol-45n teichoic acid-alanine substituted + Peptidoglycan polymer (n-1 subunits) <-> Undecaprenylphosphate + glycerol teichoic acid (n=45), linked, D-ala substituted  (cytosol)
   Genes: INITIAL GAP FILLING

141. Teichoic acid (glucose substituted) export (rxn10195), EC 3.6.3.40
   Prenol-45n teichoic acid-glucose substituted + Peptidoglycan polymer (n-1 subunits) <-> Undecaprenylphosphate + glycerol teichoic acid (n=45), linked, glucose substituted  (cytosol)
   Genes: INITIAL GAP FILLING

142. Poly(glycerol-phosphate) alpha-glucosyltransferase (rxn10193), EC 2.4.1.52
   45 UDP-glucose + Prenol-45n teichoic acid <-> 45 UDP + Prenol-45n teichoic acid-glucose substituted  (cytosol)
   Genes: INITIAL GAP FILLING

143. UDP-N-acetylglucosamine-N-acetylmuramyl-(pentapeptide)pyrophosphoryl-undecaprenol N-acetylglucosamine transferase (rxn03933), EC 2.4.1.227
   UDP-N-acetylglucosamine + MurAc(oyl-L-Ala-D-gamma-Glu-L-Lys-D-Ala-D-Ala)-diphospho- undecaprenol <-> UDP + Undecaprenyl-diphospho-N-acetylmuramoyl-(N-acetylglucosamine)-L-alanyl-gamma-D-glutamyl-L-lysyl-D-alanyl-D-alanine  (cytosol)
   Genes: peg.1397

144. Undecaprenyl-diphospho-N-acetylmuramoyl-(N-acetylglucosamine)- (rxn03407), EC 6.3.1.2
   ATP + NH3 + Undecaprenyl-diphospho-N-acetylmuramoyl-(N-acetylglucosamine)-L-alanyl-gamma-D-glutamyl-L-lysyl-D-alanyl-D-alanine -> ADP + Phosphate + H+ + Undecaprenyl-diphospho-N-acetylmuramoyl-(N-acetylglucosamine)-L-alanyl-D-isoglutaminyl-L-lysyl-D-alanyl-D-alanine  (cytosol)
   Genes: peg.3104 or peg.3107

145. isoheptadecanoyl-lipoteichoic acid synthesis (n=24), linked, glucose substituted (rxn10301), EC 2.4.1.52
   24 UDP-glucose + Isoheptadecanoyllipoteichoic acid (n=24), linked, unsubstituted <-> 24 UDP + Isoheptadecanoyllipoteichoic acid (n=24), linked, glucose substituted  (cytosol)
   Genes: INITIAL GAP FILLING

146. isoheptadecanoyl-lipoteichoic acid synthesis (n=24), unlinked, D-alanine substituted (rxn10319)
   24 ATP + 24 D-Alanine + Isoheptadecanoyllipoteichoic acid (n=24), linked, unsubstituted -> 24 PPi + 24 AMP + Isoheptadecanoyllipoteichoic acid (n=24), linked, D-alanine substituted  (cytosol)
   Genes: INITIAL GAP FILLING

147. isoheptadecanoyl-glycerol-3-phosphate O-acyltransferase (rxn10205), EC 2.3.1.15
   Glycerol-3-phosphate + fa11coa -> CoA + 1-isoheptadecanoyl-sn-glycerol 3-phosphate  (cytosol)
   Genes: peg.3559

148. stearyl-ACP:[acyl-carrier-protein] transferase (rxn05459), EC 2.3.1.3
   CoA + Octodecanoyl-ACP <-> strcoa + ACP  (cytosol)
   Genes: (peg.1099 and peg.1100) or peg.3439

149. stearoyl-1-acylglycerol-3-phosphate O-acyltransferase (rxn10213), EC 2.3.1.51
   strcoa + 1-octadecanoyl-sn-glycerol 3-phosphate -> CoA + 1,2-dioctadecanoyl-sn-glycerol 3-phosphate  (cytosol)
   Genes: peg.1235 or peg.1439 or peg.2252 or peg.3050

150. CDP-diacylglycerol synthetase (n-C18:0) (rxn08311), EC 2.7.7.41
   CTP + 1,2-dioctadecanoyl-sn-glycerol 3-phosphate <-> PPi + CDP-1,2-dioctadecanoylglycerol  (cytosol)
   Genes: peg.3535

151. Phosphatidylglycerol synthase (n-C18:0) (rxn09113), EC 2.7.8.5
   Glycerol-3-phosphate + CDP-1,2-dioctadecanoylglycerol <-> CMP + Phosphatidylglycerophosphate dioctadecanoyl  (cytosol)
   Genes: peg.1344 or peg.1444 or peg.3496

152. Phosphatidate phosphatase (n-C18:0) (rxn09067), EC 3.1.3.4
   H2O + 1,2-dioctadecanoyl-sn-glycerol 3-phosphate -> Phosphate + H+ + 1,2-Diacyl-sn-glycerol dioctadecanoyl  (cytosol)
   Genes: GAP FILLING

153. stearoyl-UDP-glucosyltransferase (monoglucosyl) (rxn10282)
   UDP-glucose + 1,2-Diacyl-sn-glycerol dioctadecanoyl <-> UDP + Monoglucosyl-1,2 distearoylglycerol  (cytosol)
   Genes: INITIAL GAP FILLING

154. stearoyl-UDP-glucosyltransferase (diglucosyl) (rxn10273)
   UDP-glucose + Monoglucosyl-1,2 distearoylglycerol <-> UDP + Diglucosyl-1,2 distearoylglycerol  (cytosol)
   Genes: INITIAL GAP FILLING

155. stearoyl-lipoteichoic acid synthesis (n=24), linked, unsubstituted (rxn10291), EC 2.7.8.12
   24 CDPglycerol + Diglucosyl-1,2 distearoylglycerol <-> 24 CMP + Stearoyllipoteichoic acid (n=24), linked, unsubstituted  (cytosol)
   Genes: INITIAL GAP FILLING

156. stearoyl-lipoteichoic acid synthesis (n=24), linked, N-acetylglucosamine substituted (rxn10309), EC 2.7.8.-
   24 UDP-N-acetylglucosamine + Stearoyllipoteichoic acid (n=24), linked, unsubstituted <-> 24 UDP + Stearoyllipoteichoic acid (n=24), linked, N-acetyl-D-glucosamine  (cytosol)
   Genes: peg.3673

157. stearoyl-lipoteichoic acid synthesis (n=24), linked, glucose substituted (rxn10300), EC 2.4.1.52
   24 UDP-glucose + Stearoyllipoteichoic acid (n=24), linked, unsubstituted <-> 24 UDP + Stearoyllipoteichoic acid (n=24), linked, glucose substituted  (cytosol)
   Genes: INITIAL GAP FILLING

158. stearoyl-lipoteichoic acid synthesis (n=24), unlinked, D-alanine substituted (rxn10318)
   24 ATP + 24 D-Alanine + Stearoyllipoteichoic acid (n=24), linked, unsubstituted -> 24 PPi + 24 AMP + Stearoyllipoteichoic acid (n=24), linked, D-alanine substituted  (cytosol)
   Genes: INITIAL GAP FILLING

159. stearoyl-glycerol-3-phosphate O-acyltransferase (rxn10204), EC 2.3.1.15
   Glycerol-3-phosphate + strcoa -> CoA + 1-octadecanoyl-sn-glycerol 3-phosphate  (cytosol)
   Genes: peg.3559

160. 1-octadecanoyl-sn-glycerol 3-phosphate O-acyltransferase (n-C18:0) (rxn08088), EC 2.3.1.51
   Octadecanoyl-ACP + 1-octadecanoyl-sn-glycerol 3-phosphate -> ACP + 1,2-dioctadecanoyl-sn-glycerol 3-phosphate  (cytosol)
   Genes: peg.1235 or peg.1439 or peg.2252 or peg.3050

161. Lysophospholipase L1 (2-acylglycerophosphotidate, n-C18:0) (periplasm) (rxn10368), EC 3.1.1.5
   H2O + 1-octadecanoyl-sn-glycerol 3-phosphate <-> H+ + Glycerol-3-phosphate + ocdca_C18H35O2  (cytosol)
   Genes: peg.2186 or peg.29

162. Phosphatidylglycerol synthase (n-C16:1) (rxn09112), EC 2.7.8.5
   Glycerol-3-phosphate + CDP-1,2-dihexadec-9-enoylglycerol <-> CMP + Phosphatidylglycerophosphate dihexadec-9-enoyl  (cytosol)
   Genes: peg.1344 or peg.1444 or peg.3496

163. Lysophospholipase L1 (2-acylglycerophosphotidate, n-C16:1) (periplasm) (rxn08800), EC 3.1.1.5
   H2O + 1-hexadec-9-enoyl-sn-glycerol 3-phosphate <-> H+ + Glycerol-3-phosphate + hexadecenoate  (cytosol)
   Genes: peg.2186 or peg.29

164. Lysophospholipase L2 (2-acylglycerophosphotidate, n-C18:1) (rxn08823), EC 3.1.1.5
   H2O + 2-octadec-11-enoyl-sn-glycerol 3-phosphate <-> H+ + Glycerol-3-phosphate + octadecenoate  (cytosol)
   Genes: peg.2186 or peg.29

165. Lysophospholipase L2 (2-acylglycerophosphotidate, n-C14:1) (rxn08819), EC 3.1.1.5
   H2O + 2-tetradec-7-enoyl-sn-glycerol 3-phosphate <-> H+ + Glycerol-3-phosphate + tetradecenoate  (cytosol)
   Genes: peg.2186 or peg.29

166. glycerol-3-phosphate acyltransferase (C18:0) (rxn08551), EC 2.3.1.15
   Glycerol-3-phosphate + Octadecanoyl-ACP -> ACP + 1-octadecanoyl-sn-glycerol 3-phosphate  (cytosol)
   Genes: peg.3559

167. Lysophospholipase L1 (2-acylglycerophosphotidate, n-C18:0) (periplasm) (rxn08801), EC 3.1.1.5
   H2O + 1-octadecanoyl-sn-glycerol 3-phosphate <-> H+ + Glycerol-3-phosphate + ocdca  (cytosol)
   Genes: peg.2186 or peg.29

168. glycerol-3-phosphate acyltransferase (C14:0) (rxn08547), EC 2.3.1.15
   Glycerol-3-phosphate + Myristoyl-ACP -> ACP + 1-tetradecanoyl-sn-glycerol 3-phosphate  (cytosol)
   Genes: peg.3559

169. 1-tetradecanoyl-sn-glycerol 3-phosphate O-acyltransferase (n-C14:0) (rxn08084), EC 2.3.1.51
   Myristoyl-ACP + 1-tetradecanoyl-sn-glycerol 3-phosphate -> ACP + 1,2-ditetradecanoyl-sn-glycerol 3-phosphate  (cytosol)
   Genes: peg.1235 or peg.1439 or peg.2252 or peg.3050

170. CDP-diacylglycerol synthetase (n-C14:0) (rxn08307), EC 2.7.7.41
   CTP + 1,2-ditetradecanoyl-sn-glycerol 3-phosphate <-> PPi + CDP-1,2-ditetradecanoylglycerol  (cytosol)
   Genes: peg.3535

171. Phosphatidylglycerol synthase (n-C14:0) (rxn09109), EC 2.7.8.5
   Glycerol-3-phosphate + CDP-1,2-ditetradecanoylglycerol <-> CMP + Phosphatidylglycerophosphate ditetradecanoyl  (cytosol)
   Genes: peg.1344 or peg.1444 or peg.3496

172. myristoyl-1-acylglycerol-3-phosphate O-acyltransferase (rxn10212), EC 2.3.1.51
   Myristoyl-CoA + 1-tetradecanoyl-sn-glycerol 3-phosphate -> CoA + 1,2-ditetradecanoyl-sn-glycerol 3-phosphate  (cytosol)
   Genes: peg.1235 or peg.1439 or peg.2252 or peg.3050

173. Glycerophosphodiester phosphodiesterase (Glycerophosphoglycerol) (rxn08669), EC 3.1.4.46
   H2O + Glycerophosphoglycerol <-> Glycerol-3-phosphate + Glycerol  (cytosol)
   Genes: peg.2404 or peg.3714 or peg.3730

174. Lysophospholipase L2 (2-acylglycerophosphotidate, n-C14:0) (rxn08818), EC 3.1.1.5
   H2O + 2-tetradecanoyl-sn-glycerol 3-phosphate <-> H+ + Glycerol-3-phosphate + Myristic acid  (cytosol)
   Genes: peg.2186 or peg.29

175. Phosphatidylglycerol synthase (n-C18:1) (rxn09114), EC 2.7.8.5
   Glycerol-3-phosphate + CDP-1,2-dioctadec-11-enoylglycerol <-> CMP + Phosphatidylglycerophosphate dioctadec-11-enoyl  (cytosol)
   Genes: peg.1344 or peg.1444 or peg.3496

176. Lysophospholipase L2 (2-acylglycerophosphotidate, n-C12:0) (rxn08817), EC 3.1.1.5
   H2O + 2-dodecanoyl-sn-glycerol 3-phosphate <-> H+ + Glycerol-3-phosphate + ddca  (cytosol)
   Genes: peg.2186 or peg.29

177. Phosphatidylglycerol synthase (n-C12:0) (rxn09108), EC 2.7.8.5
   Glycerol-3-phosphate + CDP-1,2-didodecanoylglycerol <-> CMP + Phosphatidylglycerophosphate didodecanoyl  (cytosol)
   Genes: peg.1344 or peg.1444 or peg.3496

178. Lysophospholipase L1 (2-acylglycerophosphotidate, n-C14:1) (periplasm) (rxn08798), EC 3.1.1.5
   H2O + 1-tetradec-7-enoyl-sn-glycerol 3-phosphate <-> H+ + Glycerol-3-phosphate + tetradecenoate  (cytosol)
   Genes: peg.2186 or peg.29

179. glycerol-3-phosphate acyltransferase (C16:1) (rxn08550), EC 2.3.1.15
   Glycerol-3-phosphate + Hexadecenoyl-ACP -> ACP + 1-hexadec-9-enoyl-sn-glycerol 3-phosphate  (cytosol)
   Genes: peg.3559

180. 1-hexadec-7-enoyl-sn-glycerol 3-phosphate O-acyltransferase (n-C16:1) (rxn08087), EC 2.3.1.51
   Hexadecenoyl-ACP + 1-hexadec-9-enoyl-sn-glycerol 3-phosphate -> ACP + 1,2-dihexadec-9-enoyl-sn-glycerol 3-phosphate  (cytosol)
   Genes: peg.1235 or peg.1439 or peg.2252 or peg.3050

181. CDP-diacylglycerol synthetase (n-C16:1) (rxn08310), EC 2.7.7.41
   CTP + 1,2-dihexadec-9-enoyl-sn-glycerol 3-phosphate <-> PPi + CDP-1,2-dihexadec-9-enoylglycerol  (cytosol)
   Genes: peg.3535

182. Lysophospholipase L2 (2-acylglycerophosphotidate, n-C16:1) (rxn08821), EC 3.1.1.5
   H2O + 2-hexadec-9-enoyl-sn-glycerol 3-phosphate <-> H+ + Glycerol-3-phosphate + hexadecenoate  (cytosol)
   Genes: peg.2186 or peg.29

183. Lysophospholipase L1 (2-acylglycerophosphotidate, n-C12:0) (periplasm) (rxn08796), EC 3.1.1.5
   H2O + 1-dodecanoyl-sn-glycerol 3-phosphate <-> H+ + Glycerol-3-phosphate + ddca  (cytosol)
   Genes: peg.2186 or peg.29